Pathway: Purine metabolism - Brachybacterium avium
KEGG pathway brv00230
Organism: Brachybacterium avium (Prokaryotes > Bacteria > Actinomycetota > Brachybacterium)
The steps and any description are KEGG's general ones. This genome's genes are matched to them by orthology.
Only part of this genome's gene assignments is listed here.
Class: Metabolism > Nucleotide metabolism

[Guanine ribonucleotide degradation, GMP => Urate (module M00959, partly present)]
1) GMP => Guanosine. Reaction R01227.
2) Guanosine <=> Guanine. Guanosine + Orthophosphate <=> Guanine + alpha-D-Ribose 1-phosphate (R02147, EC 2.4.2.1). Catalysed by purine-nucleoside phosphorylase: deoD (CFK39_14180); purine-nucleoside/S-methyl-5'-thioadenosine phosphorylase / adenosine deaminase: CFK39_13410.
3) Guanine => Xanthine. Guanine + H2O <=> Xanthine + Ammonia (R01676, EC 3.5.4.3). Catalysed by guanine deaminase: guaD (CFK39_11285).
4) Xanthine => Urate. Xanthine + NAD+ + H2O <=> Urate + NADH + H+ (R02103, EC 1.17.1.4). Catalysed by xanthine dehydrogenase large subunit: xdhB (CFK39_11275).

[Further reactions]
  5'-Phosphoribosylglycinamide => 5'-Phosphoribosyl-N-formylglycinamide. 10-Formyltetrahydrofolate + 5'-Phosphoribosylglycinamide <=> Tetrahydrofolate + 5'-Phosphoribosyl-N-formylglycinamide (R04325, EC 2.1.2.2). Catalysed by phosphoribosylglycinamide formyltransferase 1: CFK39_04445.
  5'-Phosphoribosyl-N-formylglycinamide => 2-(Formamido)-N1-(5'-phosphoribosyl)acetamidine. ATP + 5'-Phosphoribosyl-N-formylglycinamide + L-Glutamine + H2O <=> ADP + Orthophosphate + 2-(Formamido)-N1-(5'-phosphoribosyl)acetamidine + L-Glutamate (R04463, EC 6.3.5.3). Catalysed by phosphoribosylformylglycinamidine synthase subunit PurS: CFK39_04055.
  5-Carboxyamino-1-(5-phospho-D-ribosyl)imidazole <=> 1-(5-Phospho-D-ribosyl)-5-amino-4-imidazolecarboxylate (R07405, EC 5.4.99.18). Catalysed by 5-(carboxyamino)imidazole ribonucleotide mutase: purE (CFK39_02885).
  1-(5-Phospho-D-ribosyl)-5-amino-4-imidazolecarboxylate <=> 1-(5'-Phosphoribosyl)-5-amino-4-(N-succinocarboxamide)-imidazole. ATP + 1-(5-Phospho-D-ribosyl)-5-amino-4-imidazolecarboxylate + L-Aspartate <=> ADP + Orthophosphate + 1-(5'-Phosphoribosyl)-5-amino-4-(N-succinocarboxamide)-imidazole (R04591, EC 6.3.2.6). Catalysed by phosphoribosylaminoimidazole-succinocarboxamide synthase: CFK39_04030.
  Adenosine => Inosine. Adenosine + H2O <=> Inosine + Ammonia (R01560, EC 3.5.4.4). Catalysed by purine-nucleoside/S-methyl-5'-thioadenosine phosphorylase / adenosine deaminase: CFK39_13410.
  Inosine <=> Hypoxanthine. Inosine + Orthophosphate <=> Hypoxanthine + alpha-D-Ribose 1-phosphate (R01863, EC 2.4.2.1). Catalysed by purine-nucleoside phosphorylase: deoD; purine-nucleoside/S-methyl-5'-thioadenosine phosphorylase / adenosine deaminase: CFK39_13410.
  Hypoxanthine => Xanthine. Hypoxanthine + NAD+ + H2O <=> Xanthine + NADH + H+ (R01768, EC 1.17.1.4). Catalysed by xanthine dehydrogenase large subunit: xdhB.
  Urate => 5-Hydroxyisourate. Urate + Oxygen + H2O <=> 5-Hydroxyisourate + Hydrogen peroxide (R02106, EC 1.7.3.3). Catalysed by urate oxidase: pucL (CFK39_12195).
  5-Hydroxy-2-oxo-4-ureido-2,5-dihydro-1H-imidazole-5-carboxylate => (S)-Allantoin. 5-Hydroxy-2-oxo-4-ureido-2,5-dihydro-1H-imidazole-5-carboxylate <=> (S)-Allantoin + CO2 (R06604, EC 4.1.1.97). Catalysed by 2-oxo-4-hydroxy-4-carboxy-5-ureidoimidazoline decarboxylase: uraD (CFK39_12205).
  (S)-Allantoin <=> Allantoate. (S)-Allantoin + H2O <=> Allantoate (R02425, EC 3.5.2.5). Catalysed by allantoinase: allB (CFK39_12135).
  IMP => Xanthosine 5'-phosphate. IMP + NAD+ + H2O <=> Xanthosine 5'-phosphate + NADH + H+ (R01130, EC 1.1.1.205). Catalysed by IMP dehydrogenase: CFK39_12355.
  Hypoxanthine => IMP. IMP + Diphosphate <=> Hypoxanthine + 5-Phospho-alpha-D-ribose 1-diphosphate (R01132, EC 2.4.2.8). Catalysed by hypoxanthine phosphoribosyltransferase: hpt (CFK39_14360).
  Adenine <=> Deoxyadenosine. Deoxyadenosine + Orthophosphate <=> Adenine + 2-Deoxy-D-ribose 1-phosphate (R02557, EC 2.4.2.1). Catalysed by purine-nucleoside phosphorylase: deoD.
  Deoxyinosine <=> Hypoxanthine. Deoxyinosine + Orthophosphate <=> Hypoxanthine + 2-Deoxy-D-ribose 1-phosphate (R02748, EC 2.4.2.1). Catalysed by purine-nucleoside phosphorylase: deoD.
  Adenosine <=> Adenine. Adenosine + Orthophosphate <=> Adenine + alpha-D-Ribose 1-phosphate (R01561, EC 2.4.2.1). Catalysed by purine-nucleoside phosphorylase: deoD; purine-nucleoside/S-methyl-5'-thioadenosine phosphorylase / adenosine deaminase: CFK39_13410.
  Xanthine => Xanthosine 5'-phosphate. Xanthosine 5'-phosphate + Diphosphate <=> Xanthine + 5-Phospho-alpha-D-ribose 1-diphosphate (R02142, EC 2.4.2.8). Catalysed by hypoxanthine phosphoribosyltransferase: hpt.
  Xanthosine <=> Xanthine. Xanthosine + Orthophosphate <=> Xanthine + alpha-D-Ribose 1-phosphate (R02297, EC 2.4.2.1). Catalysed by purine-nucleoside phosphorylase: deoD.
  ADP => P1,P4-Bis(5'-adenosyl)tetraphosphate. ADP + ATP <=> Orthophosphate + P1,P4-Bis(5'-adenosyl)tetraphosphate (R00126, EC 2.7.7.53). Catalysed by ATP adenylyltransferase: CFK39_14900.
  ADP => dADP. dADP + Thioredoxin disulfide + H2O <=> Thioredoxin + ADP (R02017, EC 1.17.4.1). Catalysed by ribonucleoside-diphosphate reductase beta chain: nrdF (CFK39_04995), nrdF (CFK39_08675).
  Guanine => GMP. GMP + Diphosphate <=> Guanine + 5-Phospho-alpha-D-ribose 1-diphosphate (R01229, EC 2.4.2.8). Catalysed by hypoxanthine phosphoribosyltransferase: hpt.
  GDP => dGDP. dGDP + Thioredoxin disulfide + H2O <=> GDP + Thioredoxin (R02019, EC 1.17.4.1). Catalysed by ribonucleoside-diphosphate reductase beta chain: nrdF.
  dGTP => dGMP. dGTP + H2O <=> dGMP + Diphosphate (R01855, EC 3.6.1.-). Catalysed by XTP/dITP diphosphohydrolase: rdgB (CFK39_02420).
  Deoxyguanosine <=> Guanine. Deoxyguanosine + Orthophosphate <=> Guanine + 2-Deoxy-D-ribose 1-phosphate (R01969, EC 2.4.2.1). Catalysed by purine-nucleoside phosphorylase: deoD.
  ITP => IMP. ITP + H2O <=> IMP + Diphosphate (R00720, EC 3.6.1.66). Catalysed by XTP/dITP diphosphohydrolase: rdgB.
  XTP => Xanthosine 5'-phosphate. XTP + H2O <=> Xanthosine 5'-phosphate + Diphosphate (R02720, EC 3.6.1.66). Catalysed by XTP/dITP diphosphohydrolase: rdgB.
  dITP => 2'-Deoxyinosine 5'-phosphate. dITP + H2O <=> 2'-Deoxyinosine 5'-phosphate + Diphosphate (R03531, EC 3.6.1.66). Catalysed by XTP/dITP diphosphohydrolase: rdgB.
  Adenylyl sulfate => P1,P4-Bis(5'-adenosyl)tetraphosphate. Adenylyl sulfate + ATP <=> Sulfate + P1,P4-Bis(5'-adenosyl)tetraphosphate (R01618, EC 2.7.7.53). Catalysed by ATP adenylyltransferase: CFK39_14900.
